# Vitamin B6 metabolism - Pluralibacter gergoviae
KEGG pathway pge00750
Organism: Pluralibacter gergoviae (Prokaryotes > Bacteria > Enterobacteria > Pluralibacter)
Projected from a reference pathway through KEGG orthologs, so not all of it need apply to this organism.
Class: Metabolism > Metabolism of cofactors and vitamins

Pyridoxal phosphate biosynthesis, erythrose-4P => pyridoxal-P (module M00124, complete in this genome)
(1) D-Erythrose 4-phosphate <=> 4-Phospho-D-erythronate. D-Erythrose 4-phosphate + NAD+ + H2O <=> 4-Phospho-D-erythronate + NADH + H+ (R01825, EC 1.2.1.72). Catalysed by D-erythrose 4-phosphate dehydrogenase: gapA (LG71_08700).
(2) 4-Phospho-D-erythronate <=> 2-Oxo-3-hydroxy-4-phosphobutanoate. 4-Phospho-D-erythronate + NAD+ <=> 2-Oxo-3-hydroxy-4-phosphobutanoate + NADH + H+ (R04210, EC 1.1.1.290). Catalysed by erythronate-4-phosphate dehydrogenase: LG71_11650.
(3) 2-Oxo-3-hydroxy-4-phosphobutanoate <=> O-Phospho-4-hydroxy-L-threonine. O-Phospho-4-hydroxy-L-threonine + 2-Oxoglutarate <=> 2-Oxo-3-hydroxy-4-phosphobutanoate + L-Glutamate (R05085, EC 2.6.1.52). Catalysed by phosphoserine aminotransferase: LG71_20000.
(4) O-Phospho-4-hydroxy-L-threonine => 2-Amino-3-oxo-4-phosphonooxybutyrate. O-Phospho-4-hydroxy-L-threonine + NAD+ <=> 2-Amino-3-oxo-4-phosphonooxybutyrate + NADH + H+ (R05681, EC 1.1.1.262). Catalysed by 4-hydroxythreonine-4-phosphate dehydrogenase: pdxA (LG71_24805).
(5) 2-Amino-3-oxo-4-phosphonooxybutyrate => 3-Amino-2-oxopropyl phosphate. 2-Amino-3-oxo-4-phosphonooxybutyrate <=> 3-Amino-2-oxopropyl phosphate + CO2 (R07406, EC 1.1.1.262). Catalysed by 4-hydroxythreonine-4-phosphate dehydrogenase: pdxA.
(6) 3-Amino-2-oxopropyl phosphate => Pyridoxine phosphate. 3-Amino-2-oxopropyl phosphate + 1-Deoxy-D-xylulose 5-phosphate <=> Pyridoxine phosphate + Orthophosphate + 2 H2O (R05838, EC 2.6.99.2). Catalysed by pyridoxine 5-phosphate synthase: LG71_10730.
(7) Pyridoxine phosphate => Pyridoxal phosphate. Pyridoxine phosphate + Oxygen <=> Hydrogen peroxide + Pyridoxal phosphate (R00278, EC 1.4.3.5). Catalysed by pyridoxamine 5'-phosphate oxidase: LG71_15700.

Further reactions
* O-Phospho-4-hydroxy-L-threonine => 4-Hydroxy-L-threonine. O-Phospho-4-hydroxy-L-threonine + H2O <=> 4-Hydroxy-L-threonine + Orthophosphate (R05086, EC 4.2.3.1). Catalysed by threonine synthase: LG71_24975.
* Pyridoxine <=> Pyridoxal. Pyridoxine + NADP+ <=> Pyridoxal + NADPH + H+ (R01708, EC 1.1.1.65). Catalysed by pyridoxine 4-dehydrogenase: LG71_09035.
* Pyridoxal => Pyridoxal phosphate. ATP + Pyridoxal <=> ADP + Pyridoxal phosphate (R00174, EC 2.7.1.35). Catalysed by pyridoxine kinase: pdxK (LG71_11325).
* Pyridoxine <=> Pyridoxal. Pyridoxine + Oxygen <=> Pyridoxal + Hydrogen peroxide (R01711, EC 1.4.3.5). Catalysed by pyridoxamine 5'-phosphate oxidase: LG71_15700.
* Pyridoxine => Pyridoxine phosphate. ATP + Pyridoxine <=> ADP + Pyridoxine phosphate (R01909, EC 2.7.1.35). Catalysed by pyridoxine kinase: pdxK.
* Pyridoxamine phosphate => Pyridoxal phosphate. Pyridoxamine phosphate + H2O + Oxygen <=> Pyridoxal phosphate + Ammonia + Hydrogen peroxide (R00277, EC 1.4.3.5). Catalysed by pyridoxamine 5'-phosphate oxidase: LG71_15700.
* Pyridoxamine <=> Pyridoxal. Pyridoxamine + H2O + Oxygen <=> Pyridoxal + Ammonia + Hydrogen peroxide (R01710, EC 1.4.3.5). Catalysed by pyridoxamine 5'-phosphate oxidase: LG71_15700.
* Pyridoxamine => Pyridoxamine phosphate. ATP + Pyridoxamine <=> ADP + Pyridoxamine phosphate (R02493, EC 2.7.1.35). Catalysed by pyridoxine kinase: pdxK.

Modules complete in this genome
* Pyridoxal phosphate biosynthesis, erythrose-4P => pyridoxal-P (M00124)
